A KEGG organism pathway
Organism: Branchiostoma belcheri (Belcher's lancelet) (Eukaryotes > Animals > other Chordates > Cephalochordates)
The steps and any description are KEGG's general ones. This genome's genes are matched to them by orthology.

## Genes
- 109470274: ATP-binding cassette subfamily C (CFTR/MRP) member 8 [K05032]
- 109461691: ATP-binding cassette sub-family C member 9-like [K05033]
- 109465451: ATP-binding cassette, subfamily A (ABC1), member 1 [K05641]
- 109484625: ATP-binding cassette, subfamily A (ABC1), member 2 [K05642]
- 109463270: ATP-binding cassette, subfamily A (ABC1), member 5 [K05648]
- 109461494: ATP-binding cassette, subfamily B (MDR/TAP), member 8 [K05655]
- 109465215: ATP-binding cassette sub-family B member 9-like [K05656]
- 109467740: ATP-binding cassette sub-family B member 9-like [K05656]
- 109467751: ATP-binding cassette sub-family B member 9-like [K05656]
- 109482797: ATP-binding cassette, subfamily B (MDR/TAP), member 10 [K05657]
- 109461509: ATP-binding cassette, subfamily B (MDR/TAP), member 6 [K05661]
- 109472778: ATP-binding cassette, subfamily B (MDR/TAP), member 7 [K05662]
- 109463292: multidrug resistance-associated protein 1-like [K05667]
- 109465667: multidrug resistance-associated protein 1-like [K05667]
- 109466889: multidrug resistance-associated protein 5-like [K05668]
- 109472161: ATP-binding cassette, subfamily C (CFTR/MRP), member 10 [K05674]
- 109477441: ATP-binding cassette, subfamily D (ALD), member 2 [K05676; EC 7.6.2.4]
- 109486276: ATP-binding cassette, subfamily D (ALD), member 3 [K05677; EC 7.6.2.4]
- 109487966: ATP-binding cassette sub-family D member 4-like [K05678; EC 7.6.2.8]
- 109468826: ATP-binding cassette, subfamily G (WHITE), member 1 [K05679]
- 109474539: ABC transporter G family member 14-like [K05681]

This pathway is ABC transporters - Branchiostoma belcheri (Belcher's lancelet).
KEGG pathway bbel02010
Class: Environmental Information Processing > Membrane transport

The ATP-binding cassette (ABC) transporters form one of the largest known protein families, and are widespread in bacteria, archaea, and eukaryotes. They couple ATP hydrolysis to active transport of a wide variety of substrates such as ions, sugars, lipids, sterols, peptides, proteins, and drugs. The structure of a prokaryotic ABC transporter usually consists of three components; typically two integral membrane proteins each having six transmembrane segments, two peripheral proteins that bind and hydrolyze ATP, and a periplasmic (or lipoprotein) substrate-binding protein. Many of the genes for the three components form operons as in fact observed in many bacterial and archaeal genomes. On the other hand, in a typical eukaryotic ABC transporter, the membrane spanning protein and the ATP-binding protein are fused, forming a multi-domain protein with the membrane-spanning domain (MSD) and the nucleotide-binding domain (NBD).
